Organism: Cytophaga hutchinsonii ATCC 33406. Proteins placed by automatic annotation (unreviewed entries).

Sub-pathway: thiamine phosphate from 4-amino-2-methyl-5-diphosphomethylpyrimidine and 4-methyl-5-(2-phosphoethyl)-thiazole
Step 1 of 1: thiamine phosphate synthase (EC 2.5.1.3). Genes: thiE (CHU_0242, A0A6N4SMP1)
  4-methyl-5-(2-phosphooxyethyl)-thiazole + 4-amino-2-methyl-5-(diphosphooxymethyl)pyrimidine + H(+) = thiamine phosphate + diphosphate [RHEA:22328]
  2-(2-carboxy-4-methylthiazol-5-yl)ethyl phosphate + 4-amino-2-methyl-5-(diphosphooxymethyl)pyrimidine + 2 H(+) = thiamine phosphate + CO2 + diphosphate [RHEA:47848]
  2-[(2R,5Z)-2-carboxy-4-methylthiazol-5(2H)-ylidene]ethyl phosphate + 4-amino-2-methyl-5-(diphosphooxymethyl)pyrimidine + 2 H(+) = thiamine phosphate + CO2 + diphosphate [RHEA:47844]

Sub-pathway: thiamine diphosphate from thiamine phosphate
Step 1 of 1: thiamine-phosphate kinase (EC 2.7.4.16). Genes: thiL (CHU_2521, A0A6N4STL4)
  thiamine phosphate + ATP = thiamine diphosphate + ADP [RHEA:15913]

Not placed at a step:
Member: phosphomethylpyrimidine synthase (EC 4.1.99.17). Genes: thiC (CHU_0240, A0A6N4SMN7)
  5-amino-1-(5-phospho-beta-D-ribosyl)imidazole + S-adenosyl-L-methionine = 4-amino-2-methyl-5-(phosphooxymethyl)pyrimidine + CO + 5'-deoxyadenosine + formate + L-methionine + 3 H(+) [RHEA:24840]

Pathway: thiamine diphosphate biosynthesis (cofactor biosynthesis) in Cytophaga hutchinsonii ATCC 33406.
